A KEGG organism pathway
Organism: Thermococcus peptonophilus (Prokaryotes > Archaea > Methanobacteriota > Thermococcus)
Genes are placed on KEGG's reference pathway by orthology. The organism may not use every step.
Only part of this genome's gene assignments is listed here.

[Reaction sequence 1 (genes listed for only part of it)]
(1) GTP => 2,5-Diamino-6-(5-phospho-D-ribosylamino)pyrimidin-4(3H)-one. GTP + 4 H2O <=> Formate + 2,5-Diamino-6-(5-phospho-D-ribosylamino)pyrimidin-4(3H)-one + 2 Orthophosphate (R00425, EC 3.5.4.25). Catalysed by 3,4-dihydroxy 2-butanone 4-phosphate synthase / GTP cyclohydrolase II: A0127_02220.
(2) 2,5-Diamino-6-(5-phospho-D-ribosylamino)pyrimidin-4(3H)-one => 5-Amino-6-(5'-phosphoribosylamino)uracil. Reaction R03459.
(3) 5-Amino-6-(5'-phosphoribosylamino)uracil => 5-Amino-6-(5'-phospho-D-ribitylamino)uracil. Reaction R03458.
(4) 5-Amino-6-(5'-phospho-D-ribitylamino)uracil => 5-Amino-6-(1-D-ribitylamino)uracil. Reaction R07280.
(5) New starting compound: D-Ribulose 5-phosphate => L-3,4-Dihydroxybutan-2-one 4-phosphate. D-Ribulose 5-phosphate <=> L-3,4-Dihydroxybutan-2-one 4-phosphate + Formate (R07281, EC 4.1.99.12). Catalysed by 3,4-dihydroxy 2-butanone 4-phosphate synthase / GTP cyclohydrolase II: A0127_02220.
(6) 5-Amino-6-(1-D-ribitylamino)uracil + L-3,4-Dihydroxybutan-2-one 4-phosphate => 6,7-Dimethyl-8-(D-ribityl)lumazine. 5-Amino-6-(1-D-ribitylamino)uracil + L-3,4-Dihydroxybutan-2-one 4-phosphate <=> 6,7-Dimethyl-8-(D-ribityl)lumazine + 2 H2O + Orthophosphate (R04457, EC 2.5.1.78). Catalysed by 6,7-dimethyl-8-ribityllumazine synthase: ribH (A0127_02225).
(7) 6,7-Dimethyl-8-(D-ribityl)lumazine => Riboflavin. 2 6,7-Dimethyl-8-(D-ribityl)lumazine <=> Riboflavin + 5-Amino-6-(1-D-ribitylamino)uracil (R00066, EC 2.5.1.9). Catalysed by riboflavin synthase: A0127_02215.
(8) Riboflavin => FMN. Reaction R00549.
(9) FMN => FAD. ATP + FMN <=> Diphosphate + FAD (R00161, EC 2.7.7.2). Catalysed by FAD synthetase: A0127_03995.

[Further reactions]
Riboflavin => FMN. CTP + Riboflavin <=> CDP + FMN (R08574, EC 2.7.1.161). Catalysed by riboflavin kinase, archaea type: A0127_08575.
Dimethylallyl phosphate + Reduced FMN => Prenylated FMNH2. Dimethylallyl phosphate + Reduced FMN <=> Prenylated FMNH2 + Orthophosphate (R11225, EC 2.5.1.129). Catalysed by flavin prenyltransferase: A0127_01785.

This pathway is Riboflavin metabolism - Thermococcus peptonophilus.
KEGG pathway tpep00740
Class: Metabolism > Metabolism of cofactors and vitamins
